EMBL GEMs Pseudarthrobacter sulfonivorans Ar51: Exchange and demand reactions
Organism: Pseudarthrobacter sulfonivorans Ar51
177 reactions.

Boundary reactions, extracellular space, both ways: (S)-Propane-1,2-diol; D-Glucose; H2O; 2-Dehydro-D-gluconate; H+; 2-Phosphoglycolate; L-Leucine; 3 Hydroxyphenylacetic acid; 3-Oxoadipate; 4-Hydroxybenzaldehyde; L-Alanine; Chloride; 5-Dehydro-D-gluconate; L-Arabinose; L Arabinitol; 4-Aminobutanoate; Acetoacetate; Acetaldehyde; N-Acetyl-D-glucosamine; Choline; N-Acetyl-D-mannosamine; Phosphate; R Acetoin; Acetyl-cystine-bimane; Adenosine; Inosine; Ammonium; Adenine; 2-Oxoglutarate; L-Malate; D-Alanyl-D-alanine; L-Asparagine; D-Alanine; L-Glutamine; Glycine; L-Serine; L-Threonine; L-Arginine; Allantoin; Maltose; Maltotriose; Amylose (n=300 repeat units, alpha-1,4-glc); N-Acetyl-D-glucosamine(anhydrous)N-Acetylmuramic acid; D Arabinose; L-Lysine; Ornithine; L-Aspartate; Potassium; L-Proline; Beta-Alanine; Cellobiose; Bimane; R R 2 3 Butanediol; Butanesulfonate; Butyrate (n-C4:0); Benzyl alcohol; Benzoate; Calcium; Citrate; Magnesium; Mn2+; Co2+; Zinc; Succinate; CO2; Carbon monoxide; L-Carnitine; Cytosine; Cu2+; Cu+; O2; L-Glutamate; Cytidine; Deoxyadenosine; Decanoate (n-C10:0); Deoxyribose; D-Serine; D-Galacturonate; Tetradecanoate (n-C14:0); Ethanolamine; Fe2+; Enterochelin; D-Fructose; Fumarate; Sn-Glycero-3-phosphoethanolamine; Glycerophosphoglycerol; D-Galactose; D-Galactarate; D-Glucosamine; Reduced glutathione; D-Gluconate; D Gluconate; D-Glucuronate; Beta-1,3/1,4-glucan (Barley, n=6, Glc beta1->3,4 Glc); Beta-1,3/1,4-glucan (Barley, n=4, Glc beta1->3,4 Glc); Glycerol 3-phosphate; D-Glyceraldehyde; Glycine betaine; Glycogen (n=1500 repeat units) (glc alpha 1,4/6 glc); Glycerol; Guanosine; Guanine; Hydrogen sulfide; 3-hydroxycinnamic acid; Protoheme; Hexanesulfonate; L-Histidine; 4-Hydroxyphenylacetate; 3-(3-hydroxy-phenyl)propionate; Hypoxanthine; Taurine; Isobutyrate; Isocitrate; L-Idonate; L-Isoleucine; Myo-Inositol; Alpha L Arabinan; Lactose; L-Lactate; Laminaribiose; Maltoheptaose; Two linked disacharide pentapeptide murein units (uncrosslinked, middle of chain); Two disacharide linked murein units, pentapeptide crosslinked tetrapeptide (A2pm->D-ala) (middle of chain); Two disacharide linked murein units, pentapeptide corsslinked tripeptide (A2pm->A2pm) (middle of chain); Three linked disacharide pentapeptide murein units (uncrosslinked, middle of chain); Three disacharide linked murein units (pentapeptide crosslinked tetrapeptide (A2pm->D-ala) tetrapeptide corsslinked tetrapeptide (A2pm->D-ala)) (middle of chain); Melibiose; L-Methionine; L Methionine S oxide; S-Methyl-L-methionine; D-Mannitol; Undecaprenyl-diphospho-N-acetylmuramoyl-(N-acetylglucosamine)-L-ala-D-glu-meso-2,6-diaminopimeloyl-D-ala-D-ala; Undecaprenyl diphosphate; Methanesulfonate; M-Xylene; Nitrite; UMP; Nitrate; Nitric oxide; Oxaloacetate; Octanoate (n-C8:0); L Ornithine; Orotate; Phenylacetic acid; (R)-Pantothenate; Propionate (n-C3:0); L-Prolinylglycine; Putrescine; P-methyltoluene; Pyridoxine.
Boundary reactions, extracellular space, both ways: Sulfate; L-Valine; Raffinose; Ribitol; Spermidine; Urea; D-Ribose; L-Rhamnose; Salmochelin-S4; D-Sorbitol; Shikimate; Sulfur; Sucrose; L-tartrate; Trehalose; Thiosulfate; Uracil; Vanillin; Vanillate; Xanthine; Xanthosine; Xylotriose; D-Xylose; Xylobiose; L-Xylulose.
Boundary reactions, cytosol, leaves the system: 4-Hydroxy-benzyl alcohol; Siroheme.